Pathway: Toluene degradation - Sphingopyxis sp. J-6
KEGG pathway spjj00623
Organism: Sphingopyxis sp. J-6 (Prokaryotes > Bacteria > Alphaproteobacteria > Sphingopyxis)
The steps and any description are KEGG's general ones. This genome's genes are matched to them by orthology.
Class: Metabolism > Xenobiotics biodegradation and metabolism

Reactions:
* Benzyl alcohol => Benzaldehyde. Benzyl alcohol + NAD+ <=> Benzaldehyde + NADH + H+ (R01763, EC 1.1.1.90). Catalysed by aryl-alcohol dehydrogenase: V6U71_03925, V6U71_11625.
* 3-Chloro-2-methyldienelactone => 3-Chloro-2-methylmaleylacetate. 3-Chloro-2-methyldienelactone + H2O <=> 3-Chloro-2-methylmaleylacetate (R09220, EC 3.1.1.45). Catalysed by carboxymethylenebutenolidase: V6U71_19960.
* 2-Chloro-5-methyl-cis-dienelactone => 2-Chloro-5-methylmaleylacetate. 2-Chloro-5-methyl-cis-dienelactone + H2O <=> 2-Chloro-5-methylmaleylacetate (R09222, EC 3.1.1.45). Catalysed by carboxymethylenebutenolidase: V6U71_19960.
